Nitrate reduction (assimilation) in Pandoraea morbifera

Class: Nitrogen metabolism. Proteins placed by automatic annotation (unreviewed entries).

Other members. Genes: PMO31116_04301 (A0A5E4Y8G8)
